AGORA2 Bifidobacterium longum ERR2230120: Plant polysaccharide degradation
Organism: Bifidobacterium longum ERR2230120
11 reactions and 7 genes.

reaction | equation | compartment | EC | gene rule | PMID
arabinotriose arabinosidase | Arabinotriose + 2 H2O → 3 L-arabinose | extracellular space | 3.2.1.55 | ERR2230120.contigs.RAST.CDS.738 or ERR2230120.contigs.RAST.CDS.1239 or ERR2230120.contigs.RAST.CDS.449 or ERR2230120.contigs.RAST.CDS.1399 | -
Arabinogalactan degradation by beta-galactosidase, endo-arabinofuranosidase and beta-glucuronidase, extracellular/periplasmatic | Larch arabinogalactan + 659 H2O → 92 L-arabinose + 552 D-Galactose + 15 D-glucuronate + 15 H+ | extracellular space | 3.2.1.23, 3.2.1.99, 3.2.1.31 | - | -
Beta-2-1 fructan degradation, extracellular | 2 H2O + Kestose (2 fru, 1 glc inulin-type fructo-oligosaccharide) → 2 D-Fructose + D-glucose | extracellular space | 3.2.1.65 | - | -
Beta-2-1 fructan degradation, extracellular | 4 H2O + Kestopentaose (4 fru, 1 glc inulin-type fructo-oligosaccharide) → 4 D-Fructose + D-glucose | extracellular space | 3.2.1.65 | - | -
Beta-2-1 fructan degradation, extracellular | 3 H2O + Kestotetraose (3 fru, 1 glc inulin-type fructo-oligosaccharide) → 3 D-Fructose + D-glucose | extracellular space | 3.2.1.65 | - | -
a-galactosidase (stachyose) | H2O + Stachyose ⇌ D-Galactose + Raffinose | cytosol | 3.2.1.22 | ERR2230120.contigs.RAST.CDS.367 | -
Raffinose galactohydrolase | H2O + Raffinose → D-Galactose + Sucrose | cytosol | 3.2.1.22 | ERR2230120.contigs.RAST.CDS.367 | -
sucrose hydrolyzing enzyme | H2O + Sucrose → D-Fructose + D-glucose | cytosol | 3.2.1.26 | ERR2230120.contigs.RAST.CDS.373 | -
raffinose hydrolyzing enzyme | H2O + Raffinose → D-Fructose + Melibiose | cytosol | 3.2.1.26 | ERR2230120.contigs.RAST.CDS.612 | -
a-galactosidase (melibiose) | H2O + Melibiose → D-Galactose + D-glucose | cytosol | 3.2.1.22 | ERR2230120.contigs.RAST.CDS.367 | -
Xylotetraose degradation | 4 H2O + Xylooligosaccharide, xylotetraose → 4 aldehydo-D-xylose | cytosol | - | - | -